MapMan bin: RNA processing > organelle machinery > RNA modification > C-to-U RNA editing > PPR-type RNA editing factor activities > RNA editing factor (OTP84)
Species: Arabidopsis thaliana
Database: MapMan bin assignment (MapMan store resource 532)
Identifier: 16.6.2.2.4.49
Parent bin: RNA processing > organelle machinery > RNA modification > C-to-U RNA editing > PPR-type RNA editing factor activities

Genes assigned to this bin (1):
- OTP84 (Tetratricopeptide repeat (TPR)-like superfamily protein)
